Pathway: One carbon pool by folate - Rufibacter tibetensis
KEGG pathway rti00670
Organism: Rufibacter tibetensis (Prokaryotes > Bacteria > Bacteroidota > Rufibacter)
Projected from a reference pathway through KEGG orthologs, so not all of it need apply to this organism.
Class: Metabolism > Metabolism of cofactors and vitamins

[Methionine degradation (module M00035, complete in this genome)]
(1) L-Methionine => S-Adenosyl-L-methionine. Orthophosphate + Diphosphate + S-Adenosyl-L-methionine <=> ATP + L-Methionine + H2O (R00177, EC 2.5.1.6). Catalysed by S-adenosylmethionine synthetase: DC20_11210.
(2) S-Adenosyl-L-methionine => S-Adenosyl-L-homocysteine. S-Adenosyl-L-methionine + DNA cytosine <=> S-Adenosyl-L-homocysteine + 5-Methylcytosine in DNA (R04858, EC 2.1.1.37). Catalysed by DNA (cytosine-5)-methyltransferase 1: DC20_19395.
(3) S-Adenosyl-L-homocysteine => L-Homocysteine. S-Adenosyl-L-homocysteine + H2O <=> Adenosine + L-Homocysteine (R00192, EC 3.13.2.1). Catalysed by adenosylhomocysteinase: DC20_11465.
(4) L-Serine + L-Homocysteine => L-Cystathionine. L-Serine + L-Homocysteine <=> L-Cystathionine + H2O (R01290, EC 4.2.1.22). Catalysed by cystathionine beta-synthase: DC20_04885.

[C1-unit interconversion, prokaryotes (module M00140, partly present)]
(1) Tetrahydrofolate <=> 5,10-Methylenetetrahydrofolate. 5,10-Methylenetetrahydrofolate + Glycine + H2O <=> Tetrahydrofolate + L-Serine (R00945, EC 2.1.2.1). Catalysed by glycine hydroxymethyltransferase: glyA (DC20_08725).
(2) 5,10-Methylenetetrahydrofolate <=> 5,10-Methenyltetrahydrofolate. 5,10-Methylenetetrahydrofolate + NADP+ <=> 5,10-Methenyltetrahydrofolate + NADPH (R01220, EC 1.5.1.5). Catalysed by methylenetetrahydrofolate dehydrogenase (NADP+) / methenyltetrahydrofolate cyclohydrolase: DC20_17135.
(3) 5,10-Methenyltetrahydrofolate <=> 10-Formyltetrahydrofolate. 5,10-Methenyltetrahydrofolate + H2O <=> 10-Formyltetrahydrofolate + H+ (R01655, EC 3.5.4.9). Catalysed by methylenetetrahydrofolate dehydrogenase (NADP+) / methenyltetrahydrofolate cyclohydrolase: DC20_17135.
(4) 10-Formyltetrahydrofolate <=> Tetrahydrofolate. Reaction R00943. No gene is listed for this step.

[Further reactions]
* L-Cystathionine => L-Cysteine. L-Cystathionine + H2O <=> L-Cysteine + Ammonia + 2-Oxobutanoate (R01001, EC 4.4.1.1). Catalysed by cystathionine gamma-lyase: DC20_04165.
* 5-Methyltetrahydrofolate <=> Tetrahydrofolate. 5-Methyltetrahydrofolate + L-Homocysteine <=> Tetrahydrofolate + L-Methionine (R00946, EC 2.1.1.13). Catalysed by 5-methyltetrahydrofolate--homocysteine methyltransferase: DC20_04785.
* Tetrahydrofolate <=> 5,10-Methylenetetrahydrofolate. [Protein]-S8-aminomethyldihydrolipoyllysine + Tetrahydrofolate <=> Dihydrolipoylprotein + 5,10-Methylenetetrahydrofolate + Ammonia (R04125, EC 2.1.2.10). Catalysed by glycine cleavage system T protein (aminomethyltransferase): DC20_03325.
* 5,10-Methylenetetrahydrofolate <=> Dihydrofolate. dUMP + 5,10-Methylenetetrahydrofolate <=> Dihydrofolate + dTMP (R02101, EC 2.1.1.45). Catalysed by thymidylate synthase: DC20_19825.
* Dihydrofolate <=> Tetrahydrofolate. Tetrahydrofolate + NAD+ <=> Dihydrofolate + NADH + H+ (R00936, EC 1.5.1.3). Catalysed by dihydrofolate reductase: DC20_13820.
* Dihydrofolate <=> Tetrahydrofolate. Tetrahydrofolate + NADP+ <=> Dihydrofolate + NADPH + H+ (R00939, EC 1.5.1.3). Catalysed by dihydrofolate reductase: DC20_13820.
* 5,10-Methylenetetrahydrofolate => 5-Methyltetrahydrofolate. 5-Methyltetrahydrofolate + NAD+ <=> 5,10-Methylenetetrahydrofolate + NADH + H+ (R07168, EC 1.5.1.54). Catalysed by methylenetetrahydrofolate reductase (NADH): DC20_04790.
* 5,10-Methenyltetrahydrofolate => Folinic acid. Folinic acid <=> 5,10-Methenyltetrahydrofolate + H2O (R02300, EC 2.1.2.10). Catalysed by glycine cleavage system T protein (aminomethyltransferase): DC20_03325.
* Folinic acid => 5,10-Methenyltetrahydrofolate. ATP + Folinic acid + H+ <=> ADP + Orthophosphate + 5,10-Methenyltetrahydrofolate (R02301, EC 6.3.3.2). Catalysed by 5-formyltetrahydrofolate cyclo-ligase: DC20_06170.
* 5,10-Methenyltetrahydrofolate => Tetrahydrofolate. 5'-Phosphoribosylglycinamide + 5,10-Methenyltetrahydrofolate + H2O <=> 5'-Phosphoribosyl-N-formylglycinamide + Tetrahydrofolate (R04326, EC 2.1.2.2). Catalysed by phosphoribosylglycinamide formyltransferase 1: DC20_04730.
* 10-Formyltetrahydrofolate => Tetrahydrofolate. 10-Formyltetrahydrofolate + H2O <=> Formate + Tetrahydrofolate (R00944, EC 3.5.1.10). Catalysed by formyltetrahydrofolate deformylase: DC20_08920.
* 10-Formyltetrahydrofolate <=> Tetrahydrofolate. 10-Formyltetrahydrofolate + 5'-Phosphoribosylglycinamide <=> Tetrahydrofolate + 5'-Phosphoribosyl-N-formylglycinamide (R04325, EC 2.1.2.2). Catalysed by phosphoribosylglycinamide formyltransferase 1: DC20_04730.
* 10-Formyltetrahydrofolate <=> Tetrahydrofolate. 10-Formyltetrahydrofolate + 1-(5'-Phosphoribosyl)-5-amino-4-imidazolecarboxamide <=> Tetrahydrofolate + 1-(5'-Phosphoribosyl)-5-formamido-4-imidazolecarboxamide (R04560, EC 2.1.2.3). Catalysed by phosphoribosylaminoimidazolecarboxamide formyltransferase / IMP cyclohydrolase: DC20_04725.
* Folate => Tetrahydrofolate. Tetrahydrofolate + 2 NAD+ <=> Folate + 2 NADH + 2 H+ (R00937, EC 1.5.1.3). Catalysed by dihydrofolate reductase: DC20_13820.
* Folate => Tetrahydrofolate. Tetrahydrofolate + 2 NADP+ <=> Folate + 2 NADPH + 2 H+ (R00940, EC 1.5.1.3). Catalysed by dihydrofolate reductase: DC20_13820.
* Folate <=> Dihydrofolate. Dihydrofolate + NAD+ <=> Folate + NADH + H+ (R02235, EC 1.5.1.3). Catalysed by dihydrofolate reductase: DC20_13820.
* Folate <=> Dihydrofolate. Dihydrofolate + NADP+ <=> Folate + NADPH + H+ (R02236, EC 1.5.1.3). Catalysed by dihydrofolate reductase: DC20_13820.

[Other genes on the map]
* DC20_09890: glycine dehydrogenase [K00281; EC 1.4.4.2]
* DC20_10010: dihydrolipoamide dehydrogenase [K00382; EC 1.8.1.4]
* DC20_13730: hypothetical protein [K00382; EC 1.8.1.4]
* DC20_10535: glycine cleavage system protein H [K02437]

[Modules complete in this genome]
* Tetrahydrofolate biosynthesis, GTP => THF (M00126)
* Methionine degradation (M00035)
* Cysteine biosynthesis, homocysteine + serine => cysteine (M00338)
* Glycine cleavage system (M00621)
